Protein modification > targeting peptide maturation > endomembrane system > SPC endoplasmic signal peptidase complex > component SPCs2
Lonicera japonica, MapMan bin assignment (PLAZA 5.0)

Identifier: 18.11.1.1.3
Parent bin: Protein modification > targeting peptide maturation > endomembrane system > SPC endoplasmic signal peptidase complex

Genes assigned to this bin (2):
- Lj1A950T60
- Lj1A950T61
